Organism: Allostreptomyces psammosilenae. Proteins placed by automatic annotation (unreviewed entries).

Sub-pathway: UDP from UMP (UMPK route)
Step 1 of 1: UMP kinase (EC 2.7.4.22). Genes: pyrH (FHU37_005453, A0A853A6F3)
  UMP + ATP = UDP + ADP [RHEA:24400]

Sub-pathway: CTP from UDP
Step 2 of 2: CTP synthase (glutamine hydrolyzing) (EC 6.3.4.2). Genes: FHU37_000333 (A0A852ZQ47), FHU37_001762 (A0A852ZR11)
  UTP + L-glutamine + ATP + H2O = CTP + L-glutamate + ADP + phosphate + 2 H(+) [RHEA:26426]

Pathway: CTP biosynthesis via de novo pathway (pyrimidine metabolism) in Allostreptomyces psammosilenae.
